Organism: Kribbella italica. Proteins placed by automatic annotation (unreviewed entries).

Sub-pathway: alpha-ribazole from 5,6-dimethylbenzimidazole
Step 1 of 2: nicotinate-nucleotide--dimethylbenzimidazole phosphoribosyltransferase (EC 2.4.2.21). Genes: cobT (HDA39_001545, A0A7W9MSK2)
  5,6-dimethylbenzimidazole + nicotinate beta-D-ribonucleotide = alpha-ribazole 5'-phosphate + nicotinate + H(+) [RHEA:11196]

Pathway: alpha-ribazole biosynthesis (nucleoside biosynthesis) in Kribbella italica.
